Organism: Geotalea uraniireducens Rf4. Proteins placed by automatic annotation (unreviewed entries).

Sub-pathway: CDP-diacylglycerol from sn-glycerol 3-phosphate
Step 2 of 3: 1-acylglycerol-3-phosphate O-acyltransferase (EC 2.3.1.51). Genes: Gura_4396 (A5G9S1)
  a 1-acyl-sn-glycero-3-phosphate + an acyl-CoA = a 1,2-diacyl-sn-glycero-3-phosphate + CoA [RHEA:19709]

Pathway: CDP-diacylglycerol biosynthesis (phospholipid metabolism) in Geotalea uraniireducens Rf4.
